Organism: Solanum lycopersicum
Source: MapMan bin assignment (MapMan store resource 539)

Genes assigned to this bin (1):
- LOC101261027 (uncharacterized LOC101261027)

MapMan bin: RNA biosynthesis > RNA polymerase III-dependent transcription > regulatory protein (MAF1)
Identifier: 15.4.7
Parent bin: RNA biosynthesis > RNA polymerase III-dependent transcription
